One subsystem of EMBL GEMs Francisella persica ATCC VR 331, a genome-scale metabolic model of Francisella persica ATCC VR 331: 3 reactions and 2 genes.
The model file names no subsystems; reactions are grouped by the subsystem or pathway that their identifiers have in BiGG, VMH, KEGG or MetaCyc, so a group may be only a fragment of its pathway.

1. Glycerol-3-phosphate dehydrogenase (FAD), EC 1.1.99.5
   Flavin adenine dinucleotide oxidized + Glycerol 3-phosphate → Dihydroxyacetone phosphate + Flavin adenine dinucleotide reduced  (cytosol)
   Genes: WP_064460673.1

2. Pyruvate synthase
   Coenzyme A + Pyruvate + Ferredoxin (oxidized form 4:2) → Acetyl-CoA + CO2 + H+ + Ferredoxin (reduced form 4:2)  (cytosol)

3. Pyruvate,phosphate dikinase., EC 2.7.9.1
   ATP + Phosphate + Pyruvate → AMP + H+ + Phosphoenolpyruvate + Diphosphate  (cytosol)
   Genes: WP_064461580.1

Genes: WP_064460673.1, WP_064461580.1

Subsystem: Central Metabolism